Riboflavin metabolism - Morganella morganii
KEGG pathway mmk00740
Organism: Morganella morganii (Prokaryotes > Bacteria > Enterobacteria > Morganella)
Genes are placed on KEGG's reference pathway by orthology. The organism may not use every step.
Class: Metabolism > Metabolism of cofactors and vitamins

## Riboflavin biosynthesis, plants and bacteria, GTP => riboflavin/FMN/FAD (module M00125, complete in this genome)
1. GTP => 2,5-Diamino-6-(5-phospho-D-ribosylamino)pyrimidin-4(3H)-one. GTP + 4 H2O <=> Formate + 2,5-Diamino-6-(5-phospho-D-ribosylamino)pyrimidin-4(3H)-one + 2 Orthophosphate (R00425, EC 3.5.4.25). Catalysed by GTP cyclohydrolase II: MU9_2266.
2. 2,5-Diamino-6-(5-phospho-D-ribosylamino)pyrimidin-4(3H)-one => 5-Amino-6-(5'-phosphoribosylamino)uracil. 2,5-Diamino-6-(5-phospho-D-ribosylamino)pyrimidin-4(3H)-one + H2O <=> 5-Amino-6-(5'-phosphoribosylamino)uracil + Ammonia (R03459, EC 3.5.4.26). Catalysed by diaminohydroxyphosphoribosylaminopyrimidine deaminase / 5-amino-6-(5-phosphoribosylamino)uracil reductase: MU9_3265.
3. 5-Amino-6-(5'-phosphoribosylamino)uracil => 5-Amino-6-(5'-phospho-D-ribitylamino)uracil. 5-Amino-6-(5'-phospho-D-ribitylamino)uracil + NADP+ <=> 5-Amino-6-(5'-phosphoribosylamino)uracil + NADPH + H+ (R03458, EC 1.1.1.193). Catalysed by diaminohydroxyphosphoribosylaminopyrimidine deaminase / 5-amino-6-(5-phosphoribosylamino)uracil reductase: MU9_3265.
4. 5-Amino-6-(5'-phospho-D-ribitylamino)uracil => 5-Amino-6-(1-D-ribitylamino)uracil. 5-Amino-6-(5'-phospho-D-ribitylamino)uracil + H2O <=> 5-Amino-6-(1-D-ribitylamino)uracil + Orthophosphate (R07280, EC 3.1.3.104). Catalysed by FMN hydrolase / 5-amino-6-(5-phospho-D-ribitylamino)uracil phosphatase: MU9_233.
5. New starting compound: D-Ribulose 5-phosphate => L-3,4-Dihydroxybutan-2-one 4-phosphate. D-Ribulose 5-phosphate <=> L-3,4-Dihydroxybutan-2-one 4-phosphate + Formate (R07281, EC 4.1.99.12). Catalysed by 3,4-dihydroxy 2-butanone 4-phosphate synthase: MU9_870.
6. 5-Amino-6-(1-D-ribitylamino)uracil + L-3,4-Dihydroxybutan-2-one 4-phosphate => 6,7-Dimethyl-8-(D-ribityl)lumazine. 5-Amino-6-(1-D-ribitylamino)uracil + L-3,4-Dihydroxybutan-2-one 4-phosphate <=> 6,7-Dimethyl-8-(D-ribityl)lumazine + 2 H2O + Orthophosphate (R04457, EC 2.5.1.78). Catalysed by 6,7-dimethyl-8-ribityllumazine synthase: MU9_3264.
7. 6,7-Dimethyl-8-(D-ribityl)lumazine => Riboflavin. 2 6,7-Dimethyl-8-(D-ribityl)lumazine <=> Riboflavin + 5-Amino-6-(1-D-ribitylamino)uracil (R00066, EC 2.5.1.9). Catalysed by riboflavin synthase: MU9_2404.
8. Riboflavin => FMN. ATP + Riboflavin <=> ADP + FMN (R00549, EC 2.7.1.26). Catalysed by riboflavin kinase / FMN adenylyltransferase: MU9_850.
9. FMN => FAD. ATP + FMN <=> Diphosphate + FAD (R00161, EC 2.7.7.2). Catalysed by riboflavin kinase / FMN adenylyltransferase: MU9_850.

## Further reactions
* FMN => Riboflavin. FMN + H2O <=> Riboflavin + Orthophosphate (R00548, EC 3.1.3.102, 3.1.3.2). Catalysed by acid phosphatase (class B): MU9_1547; acid phosphatase (class A): MU9_2508; FMN hydrolase / 5-amino-6-(5-phospho-D-ribitylamino)uracil phosphatase: MU9_233.
* Riboflavin => Reduced riboflavin. Reduced riboflavin + NADP+ <=> Riboflavin + NADPH + H+ (R05707, EC 1.5.1.41). Catalysed by NAD(P)H-flavin reductase: MU9_769.
* FMN => Reduced FMN. Reduced FMN + NAD+ <=> FMN + NADH + H+ (R05705, EC 1.5.1.36, 1.5.1.41). Catalysed by flavin reductase (NADH): MU9_1190; NAD(P)H-flavin reductase: MU9_769.
* Dimethylallyl phosphate + Reduced FMN => Prenylated FMNH2. Dimethylallyl phosphate + Reduced FMN <=> Prenylated FMNH2 + Orthophosphate (R11225, EC 2.5.1.129). Catalysed by flavin prenyltransferase: MU9_2571.
* Riboflavin => Reduced riboflavin. Reduced riboflavin + NAD+ <=> Riboflavin + NADH + H+ (R09750, EC 1.5.1.36, 1.5.1.41). Catalysed by flavin reductase (NADH): MU9_1190; NAD(P)H-flavin reductase: MU9_769.
* FAD => FADH2. FADH2 + NAD+ <=> FAD + NADH + H+ (R09748, EC 1.5.1.36). Catalysed by flavin reductase (NADH): MU9_1190.
* Dimethylallyl diphosphate => Dimethylallyl phosphate. Dimethylallyl diphosphate + H2O <=> Dimethylallyl phosphate + Orthophosphate (R12896, EC 3.6.1.-). Catalysed by ADP-ribose diphosphatase: MU9_876; phosphatase NudJ: MU9_2696.

## Modules complete in this genome
* Riboflavin biosynthesis, plants and bacteria, GTP => riboflavin/FMN/FAD (M00125)
